Glycerol degradation via glycerol kinase pathway in Chlorella variabilis

Class: Polyol metabolism. Proteins placed by automatic annotation (unreviewed entries).

Member: ribulose-phosphate 3-epimerase (EC 5.1.3.1). Genes: CHLNCDRAFT_134711 (E1ZGK8)
  D-ribulose 5-phosphate = D-xylulose 5-phosphate [RHEA:13677]
Other members. Genes: CHLNCDRAFT_18995 (E1Z576)
